Organism: Rattus norvegicus

Inferred computationally, by protein orthology, from the curated human pathway; names of forms and residue numbers follow that pathway's proteins.

Steps in order:

(1) Sema3A binds Nrp-1 bound to PlexinA
Reaction: NRP1:PlexinA1-4:FARP2:FYN [plasma membrane] + Sema3A dimer [extracellular region] → Sema3A:Nrp-1:Plexin A:Fyn [plasma membrane] + FARP2 [cytosol]
Where:
  NRP1:PlexinA1-4:FARP2:FYN = complex of NRP1, Plexin-A1-4:FYN:FARP2
  Plexin-A1-4:FYN:FARP2 = complex of Plexin-A1-4:FYN, FARP2
  Plexin-A1-4:FYN = complex of Fyn, Plexin-A1-4
  Plexin-A1-4 = any of PLXNA1, PLXNA2, PLXNA3, PLXNA4
  Sema3A dimer = complex of 2 SEMA3A
  Sema3A:Nrp-1:Plexin A:Fyn = complex of NRP1:Plexin-A1-4:FYN, Sema3A dimer
  NRP1:Plexin-A1-4:FYN = complex of Fyn, NRP1, Plexin-A1-4
Evidence (PubMed): 10679438, 16286926
Followed by: step 2

(2) Inhibition of integrin activation by sequestering PIP5KIgamma
Reaction: PIP5K1gamma:Talin-1 + FARP2 → FARP2:PIP5KIgamma + TLN1
Takes place in: cytosol
Where:
  PIP5K1gamma:Talin-1 = complex of Pip5k1c, TLN1
  FARP2:PIP5KIgamma = complex of Pip5k1c, FARP2
Evidence (PubMed): 12422220, 10934324, 16930978, 16286926

Participating genes (10): Farp2, Fyn, Nrp1, Pip5k1c, Plxna1, Plxna2, Plxna3, Plxna4, Sema3a, Tln1

These steps make up the pathway: SEMA3A-Plexin repulsion signaling by inhibiting Integrin adhesion
Reactome R-RNO-399955

Part of: Semaphorin interactions

Evidence (PubMed): 18374575, 16930978, 18580951, 16286926